# Hmgb2
Organism: Rattus norvegicus (translated from human by orthology)
Identifier: P52925
Protein name: High mobility group protein B2

Regulation collected from pathway and interaction resources:
A6I5Q9 inhibits Hmgb2 [HINT, HPRD, HPRD-phos, SPIKE; PMID 11909973, 17008916, 16189514]
A0A8I6GCP2 acts on Hmgb2 [HPRD, PhosphoPoint, SPIKE; PMID 12062430]
Prkdc acts on Hmgb2 [HPRD, PhosphoPoint; PMID 9722660]
E2f4 regulates transcription of Hmgb2 [ENCODE-proximal, HTRIdb, PAZAR, ReMap, DoRothEA confidence B; PMID 17531812]
Foxp3 regulates transcription of Hmgb2 [HTRIdb; PMID 20554955]
Cleavage at Lys65 by A6I5Q9 [HPRD; PMID 11909973]
Binding partners, no direction known: A6HIS7 [HINT, IntAct; PMID 31694235, 32867128, 29721183]; Anp32a [Cui2007, Wang]; Apex1 [HPRD, SPIKE; PMID 12524539, 16189514]; H1-5 [Cui2007, Wang]; Hmgb1 [Cui2007, Wang]; Hmgb1-ps34 [Cui2007, Wang]; LOC108349532 [Cui2007, Wang]; LOC134483981 [Cui2007, Wang]; Nop53 [HINT, IntAct; PMID 31694235, 32867128]; Pknox1 [HuRI, IntAct; PMID 31515488, 32296183]; Set [Cui2007, HPRD, SPIKE, Wang; PMID 11909973, 16189514]; Setsip [Cui2007, HPRD, SPIKE, Wang; PMID 11909973, 16189514]; Tp53 [HPRD, SPIKE; PMID 11748232, 16713569]; Zfp428 [HINT, IntAct; PMID 31694235, 32867128, 29721183]